Regulon: Glyma.14G030700 targets
Species: Glycine max
Database: PlantRegMap
Method: promoter scan with the factor's binding motif, no further support

Genes with the motif in their promoter (881):
Glyma.13G227500 Glyma.10G269200 Glyma.09G168000 Glyma.10G036200 Glyma.01G220800 Glyma.10G025500 Glyma.U041600 Glyma.20G069100 Glyma.U040100 Glyma.09G170800 Glyma.11G070600 Glyma.09G214400 Glyma.04G219600 Glyma.15G194500 Glyma.11G071800 Glyma.01G009100 Glyma.02G298500 Glyma.17G042500 Glyma.13G268900 Glyma.06G040500 Glyma.19G015200 Glyma.07G189700 Glyma.15G206100 Glyma.15G179600 Glyma.06G075200
Glyma.09G146500 Glyma.01G194600 Glyma.06G142400 Glyma.13G089900 Glyma.16G164000 Glyma.11G240100 Glyma.15G198700 Glyma.06G173600 Glyma.15G132300 Glyma.10G237200 Glyma.19G083400 Glyma.19G213100 Glyma.11G241900 Glyma.03G142000 Glyma.19G083700 Glyma.06G194800 Glyma.09G098700 Glyma.20G040700 Glyma.01G200300 Glyma.18G057700 Glyma.07G271200 Glyma.19G140800 Glyma.17G188200 Glyma.10G258600 Glyma.08G074800
Glyma.08G336900 Glyma.01G002100 Glyma.08G340700 Glyma.02G069500 Glyma.10G031300 Glyma.18G158400 Glyma.03G233800 Glyma.14G166700 Glyma.11G042400 Glyma.10G274800 Glyma.14G112200 Glyma.17G213600 Glyma.20G035100 Glyma.06G259600 Glyma.06G150800 Glyma.13G371200 Glyma.06G205900 Glyma.19G075700 Glyma.09G149400 Glyma.10G154200 Glyma.20G212600 Glyma.06G216900 Glyma.08G198800 Glyma.06G065900 Glyma.09G039900
Glyma.10G088500 Glyma.06G090800 Glyma.15G142600 Glyma.01G185400 Glyma.15G152600 Glyma.17G232000 Glyma.11G192700 Glyma.12G170300 Glyma.12G134700 Glyma.15G032600 Glyma.20G227800 Glyma.10G169600 Glyma.05G030800 Glyma.11G098800 Glyma.17G166500 Glyma.16G181800 Glyma.12G156100 Glyma.01G162600 Glyma.13G192600 Glyma.18G204000 Glyma.02G272000 Glyma.18G085400 Glyma.04G099100 Glyma.10G226300 Glyma.14G203200
Glyma.13G332800 Glyma.07G221200 Glyma.15G207800 Glyma.17G128300 Glyma.16G003200 Glyma.07G129800 Glyma.05G149400 Glyma.06G098200 Glyma.01G166100 Glyma.11G136100 Glyma.09G158100 Glyma.17G045700 Glyma.15G082900 Glyma.18G151000 Glyma.15G061500 Glyma.01G203900 Glyma.12G186300 Glyma.12G071300 Glyma.13G066400 Glyma.04G017000 Glyma.14G220100 Glyma.06G112800 Glyma.19G079900 Glyma.12G130800 Glyma.07G058700
Glyma.14G080900 Glyma.13G057800 Glyma.08G119300 Glyma.17G229900 Glyma.14G223900 Glyma.08G167100 Glyma.10G084000 Glyma.07G123500 Glyma.11G117100 Glyma.13G059300 Glyma.04G154700 Glyma.15G159100 Glyma.05G037000 Glyma.01G042400 Glyma.05G179200 Glyma.19G077600 Glyma.07G065100 Glyma.02G021700 Glyma.13G127400 Glyma.01G232200 Glyma.06G203300 Glyma.05G167700 Glyma.09G213500 Glyma.01G006900 Glyma.04G196900
Glyma.07G180000 Glyma.17G108000 Glyma.04G209100 Glyma.17G084000 Glyma.17G184000 Glyma.03G057800 Glyma.17G195900 Glyma.03G103100 Glyma.18G076200 Glyma.10G176600 Glyma.13G169200 Glyma.03G012400 Glyma.20G226000 Glyma.11G170300 Glyma.10G025400 Glyma.03G123200 Glyma.04G156100 Glyma.10G070500 Glyma.04G107300 Glyma.10G163400 Glyma.19G118900 Glyma.03G075400 Glyma.01G156700 Glyma.13G177800 Glyma.13G007900
Glyma.18G112500 Glyma.04G076100 Glyma.18G201800 Glyma.18G107000 Glyma.18G219200 Glyma.14G077600 Glyma.13G273400 Glyma.09G091000 Glyma.12G206700 Glyma.06G142500 Glyma.06G317900 Glyma.18G216400 Glyma.10G056800 Glyma.03G109200 Glyma.14G067700 Glyma.02G187300 Glyma.09G093500 Glyma.10G213600 Glyma.12G114800 Glyma.11G181900 Glyma.04G138100 Glyma.05G196000 Glyma.02G168300 Glyma.06G118200 Glyma.13G123700
Glyma.03G025400 Glyma.05G132000 Glyma.14G009500 Glyma.06G283600 Glyma.01G027700 Glyma.05G244900 Glyma.05G154200 Glyma.14G010000 Glyma.10G067500 Glyma.12G086500 Glyma.05G245400 Glyma.11G023700 Glyma.12G171500 Glyma.16G119500 Glyma.15G018700 Glyma.13G346200 Glyma.12G056700 Glyma.20G203600 Glyma.13G189500 Glyma.04G071800 Glyma.13G083800 Glyma.19G174600 Glyma.13G345300 Glyma.06G151500 Glyma.01G047700
Glyma.05G016100 Glyma.05G055100 Glyma.13G011800 Glyma.05G176900 Glyma.01G076500 Glyma.08G360500 Glyma.16G183900 Glyma.11G209100 Glyma.01G210400 Glyma.13G309000 Glyma.14G108300 Glyma.13G125400 Glyma.15G198900 Glyma.02G264800 Glyma.04G064600 Glyma.02G179500 Glyma.04G062000 Glyma.01G072900 Glyma.20G127900 Glyma.09G104100 Glyma.19G111700 Glyma.02G076000 Glyma.01G150600 Glyma.20G186600 Glyma.15G269900
Glyma.02G311700 Glyma.14G059000 Glyma.03G011600 Glyma.17G048700 Glyma.18G061100 Glyma.11G189400 Glyma.20G159500 Glyma.13G175900 Glyma.05G046100 Glyma.18G065400 Glyma.13G237800 Glyma.19G081400 Glyma.17G129500 Glyma.20G236000 Glyma.14G034800 Glyma.13G208700 Glyma.08G342900 Glyma.13G316000 Glyma.06G017800 Glyma.08G343300 Glyma.14G126000 Glyma.19G245500 Glyma.18G299100 Glyma.04G138900 Glyma.10G140400
Glyma.13G134600 Glyma.09G193100 Glyma.09G029500 Glyma.18G234700 Glyma.05G222800 Glyma.15G162000 Glyma.05G219900 Glyma.15G138600 Glyma.02G277500 Glyma.17G039700 Glyma.17G012400 Glyma.08G032600 Glyma.15G161400 Glyma.07G045100 Glyma.09G105400 Glyma.11G047300 Glyma.19G037200 Glyma.12G055200 Glyma.09G058600 Glyma.08G057700 Glyma.04G098100 Glyma.10G276100 Glyma.08G206400 Glyma.08G240900 Glyma.02G303700
Glyma.18G095300 Glyma.08G198500 Glyma.12G025900 Glyma.10G194300 Glyma.17G131400 Glyma.18G287100 Glyma.15G224100 Glyma.08G019800 Glyma.15G100300 Glyma.07G049700 Glyma.08G104600 Glyma.15G192200 Glyma.11G004300 Glyma.02G062300 Glyma.04G193500 Glyma.06G120000 Glyma.17G259900 Glyma.19G154100 Glyma.05G074900 Glyma.02G122100 Glyma.12G075700 Glyma.06G036700 Glyma.15G209400 Glyma.08G244100 Glyma.13G341000
Glyma.11G095700 Glyma.04G245100 Glyma.13G090300 Glyma.13G124600 Glyma.20G048500 Glyma.06G106700 Glyma.06G150600 Glyma.18G159000 Glyma.15G158000 Glyma.04G018600 Glyma.13G165900 Glyma.04G167900 Glyma.14G162700 Glyma.19G111800 Glyma.17G053400 Glyma.15G219400 Glyma.09G183100 Glyma.19G095900 Glyma.09G076700 Glyma.18G034200 Glyma.05G100300 Glyma.19G118200 Glyma.02G132700 Glyma.08G083900 Glyma.17G013600
Glyma.10G288500 Glyma.04G022700 Glyma.05G200800 Glyma.20G225000 Glyma.02G142300 Glyma.04G079200 Glyma.12G176800 Glyma.19G009600 Glyma.14G125600 Glyma.09G131500 Glyma.19G102600 Glyma.08G011800 Glyma.06G049500 Glyma.17G253500 Glyma.17G002100 Glyma.09G104800 Glyma.18G090100 Glyma.19G136600 Glyma.03G031300 Glyma.04G142300 Glyma.03G247100 Glyma.15G201700 Glyma.07G058100 Glyma.01G125500 Glyma.03G200500
Glyma.09G164600 Glyma.19G099300 Glyma.08G156900 Glyma.09G267800 Glyma.07G191400 Glyma.03G074700 Glyma.11G105600 Glyma.01G166600 Glyma.01G034200 Glyma.11G200000 Glyma.16G084000 Glyma.13G245600 Glyma.20G222200 Glyma.09G128100 Glyma.04G073300 Glyma.03G167900 Glyma.13G357900 Glyma.18G100000 Glyma.19G207800 Glyma.03G060200 Glyma.11G027800 Glyma.09G082500 Glyma.06G000100 Glyma.12G049100 Glyma.14G092800
Glyma.03G069500 Glyma.11G011400 Glyma.16G120200 Glyma.15G093400 Glyma.07G001300 Glyma.02G269700 Glyma.17G226800 Glyma.12G238200 Glyma.03G190400 Glyma.17G117800 Glyma.05G078200 Glyma.04G108300 Glyma.10G214400 Glyma.05G233500 Glyma.03G133700 Glyma.08G183700 Glyma.20G112200 Glyma.04G054800 Glyma.14G048300 Glyma.20G181300 Glyma.08G211300 Glyma.08G137400 Glyma.12G065200 Glyma.01G212600 Glyma.14G009700
Glyma.14G138500 Glyma.06G110100 Glyma.17G240200 Glyma.17G177700 Glyma.U000700 Glyma.17G031900 Glyma.09G099200 Glyma.17G202500 Glyma.18G017300 Glyma.17G176900 Glyma.15G245600 Glyma.15G058600 Glyma.02G200400 Glyma.02G304100 Glyma.18G144700 Glyma.17G103100 Glyma.10G006500 Glyma.02G303800 Glyma.08G321800 Glyma.05G069500 Glyma.13G290500 Glyma.04G095700 Glyma.07G262400 Glyma.14G177400 Glyma.17G191100
Glyma.19G014200 Glyma.20G110700 Glyma.09G155600 Glyma.10G248300 Glyma.17G244500 Glyma.10G295900 Glyma.06G317000 Glyma.06G134800 Glyma.03G197600 Glyma.09G272700 Glyma.06G148100 Glyma.03G233200 Glyma.12G054900 Glyma.08G266300 Glyma.19G190600 Glyma.10G041400 Glyma.05G171300 Glyma.15G132400 Glyma.10G126400 Glyma.11G245600 Glyma.15G269800 Glyma.04G230200 Glyma.11G111300 Glyma.16G171800 Glyma.13G294200
Glyma.06G168700 Glyma.13G276700 Glyma.08G001000 Glyma.05G180100 Glyma.07G047600 Glyma.20G077300 Glyma.16G101400 Glyma.06G248000 Glyma.08G068500 Glyma.07G078200 Glyma.10G235100 Glyma.06G021000 Glyma.03G087500 Glyma.16G036200 Glyma.09G071600 Glyma.09G136200 Glyma.05G009300 Glyma.13G366000 Glyma.02G195100 Glyma.14G158400 Glyma.18G103800 Glyma.01G154900 Glyma.18G056500 Glyma.07G267200 Glyma.10G264200
Glyma.03G166900 Glyma.19G097000 Glyma.07G104500 Glyma.06G165800 Glyma.20G103400 Glyma.19G255700 Glyma.18G168700 Glyma.02G042600 Glyma.17G129600 Glyma.05G221300 Glyma.16G208600 Glyma.17G231400 Glyma.15G201200 Glyma.11G056700 Glyma.03G207200 Glyma.03G184300 Glyma.12G156900 Glyma.20G190200 Glyma.16G218400 Glyma.14G107200 Glyma.16G192700 Glyma.15G157900 Glyma.19G018200 Glyma.18G223600 Glyma.06G239400
Glyma.10G234500 Glyma.02G022800 Glyma.01G049900 Glyma.06G307600 Glyma.02G293700 Glyma.02G212900 Glyma.13G003100 Glyma.02G301100 Glyma.12G091300 Glyma.16G186000 Glyma.03G175100 Glyma.09G000500 Glyma.13G312500 Glyma.16G020400 Glyma.08G290400 Glyma.16G195000 Glyma.20G076200 Glyma.13G018100 Glyma.06G247300 Glyma.04G061900 Glyma.14G043200 Glyma.06G123600 Glyma.07G031500 Glyma.01G099200 Glyma.20G148800
Glyma.06G309800 Glyma.13G362700 Glyma.10G063200 Glyma.08G282200 Glyma.09G111600 Glyma.11G256200 Glyma.06G150700 Glyma.08G362900 Glyma.10G094100 Glyma.11G030200 Glyma.01G118200 Glyma.19G027600 Glyma.17G158900 Glyma.13G074600 Glyma.12G010000 Glyma.02G213400 Glyma.13G334400 Glyma.02G051800 Glyma.14G090700 Glyma.13G124900 Glyma.09G211100 Glyma.10G148000 Glyma.03G015100 Glyma.19G001200 Glyma.14G173400
Glyma.02G086000 Glyma.08G087200 Glyma.09G196000 Glyma.10G199700 Glyma.16G001000 Glyma.02G076200 Glyma.20G064200 Glyma.19G246100 Glyma.04G064700 Glyma.04G117600 Glyma.05G109300 Glyma.19G175800 Glyma.12G045400 Glyma.06G191200 Glyma.17G168000 Glyma.14G223800 Glyma.06G189500 Glyma.17G079300 Glyma.10G261200 Glyma.18G206300 Glyma.16G123500 Glyma.07G191900 Glyma.14G027900 Glyma.17G170000 Glyma.19G175700
Glyma.08G253600 Glyma.02G195500 Glyma.02G126700 Glyma.08G145100 Glyma.18G174800 Glyma.18G193000 Glyma.08G060900 Glyma.18G000700 Glyma.13G114900 Glyma.14G179000 Glyma.17G157100 Glyma.17G020900 Glyma.16G216700 Glyma.18G136300 Glyma.16G220000 Glyma.07G199500 Glyma.19G205500 Glyma.03G191000 Glyma.20G114600 Glyma.13G041900 Glyma.10G005900 Glyma.08G223400 Glyma.08G219300 Glyma.10G177600 Glyma.14G176600
Glyma.05G240300 Glyma.16G217800 Glyma.08G198000 Glyma.13G229600 Glyma.16G118200 Glyma.17G142400 Glyma.08G186200 Glyma.06G147100 Glyma.19G103200 Glyma.18G245500 Glyma.11G143400 Glyma.15G035300 Glyma.05G192900 Glyma.19G116600 Glyma.18G240200 Glyma.07G155900 Glyma.08G216400 Glyma.13G269900 Glyma.06G233100 Glyma.17G176300 Glyma.14G204400 Glyma.08G126400 Glyma.20G097600 Glyma.05G020900 Glyma.10G125000
Glyma.08G233700 Glyma.08G225700 Glyma.12G218800 Glyma.20G246600 Glyma.16G058900 Glyma.14G048800 Glyma.03G232900 Glyma.03G242800 Glyma.02G074700 Glyma.04G110600 Glyma.04G024800 Glyma.U029900 Glyma.04G175900 Glyma.16G206700 Glyma.08G258600 Glyma.19G251100 Glyma.03G055800 Glyma.09G135700 Glyma.09G040500 Glyma.17G005800 Glyma.08G077500 Glyma.16G133400 Glyma.11G184700 Glyma.09G208600 Glyma.05G016200
Glyma.17G068700 Glyma.06G230200 Glyma.10G202700 Glyma.08G281900 Glyma.17G167800 Glyma.20G035400 Glyma.13G070500 Glyma.12G080200 Glyma.07G041100 Glyma.05G191500 Glyma.19G016600 Glyma.16G003400 Glyma.04G064100 Glyma.04G135700 Glyma.01G241700 Glyma.11G111200 Glyma.09G264400 Glyma.01G012500 Glyma.10G273500 Glyma.18G009800 Glyma.20G095800 Glyma.19G202400 Glyma.06G007500 Glyma.05G018200 Glyma.20G074600
Glyma.18G058900 Glyma.17G138000 Glyma.15G003100 Glyma.06G212000 Glyma.02G224400 Glyma.12G235500 Glyma.06G306800 Glyma.08G301000 Glyma.13G359700 Glyma.04G015100 Glyma.09G021500 Glyma.05G180000 Glyma.16G144200 Glyma.05G198600 Glyma.05G020800 Glyma.01G197100 Glyma.02G162900 Glyma.09G104700 Glyma.02G042500 Glyma.16G099600 Glyma.13G144400 Glyma.17G230700 Glyma.08G287200 Glyma.05G121500 Glyma.19G257200
Glyma.16G203600 Glyma.08G359700 Glyma.14G118800 Glyma.11G146900 Glyma.15G272900 Glyma.04G194800 Glyma.08G260800 Glyma.20G064800 Glyma.13G131400 Glyma.08G210500 Glyma.16G031700 Glyma.12G112200 Glyma.02G236400 Glyma.01G134800 Glyma.10G026700 Glyma.10G288900 Glyma.02G153400 Glyma.05G046300 Glyma.03G175800 Glyma.18G118000 Glyma.09G224400 Glyma.03G252300 Glyma.13G363200 Glyma.20G004300 Glyma.20G019400
Glyma.14G118700 Glyma.09G222300 Glyma.01G241500 Glyma.15G190300 Glyma.08G333000 Glyma.09G062300 Glyma.06G239100 Glyma.20G061500 Glyma.04G007700 Glyma.13G236000 Glyma.01G028600 Glyma.09G167800 Glyma.06G054900 Glyma.02G040100 Glyma.07G118800 Glyma.01G067900 Glyma.01G163300 Glyma.10G120400 Glyma.02G110500 Glyma.10G067900 Glyma.13G338900 Glyma.09G244200 Glyma.03G234600 Glyma.06G216700 Glyma.01G084600
Glyma.11G238900 Glyma.08G068600 Glyma.06G141200 Glyma.07G227300 Glyma.10G162400 Glyma.10G161900 Glyma.06G274200 Glyma.10G079100 Glyma.07G170000 Glyma.09G228600 Glyma.15G005200 Glyma.02G064500 Glyma.11G052600 Glyma.14G184700 Glyma.05G217900 Glyma.10G065000 Glyma.11G042700 Glyma.17G215700 Glyma.16G058800 Glyma.04G173300 Glyma.06G149200 Glyma.02G222300 Glyma.19G135200 Glyma.15G055800 Glyma.14G032100
Glyma.16G051400 Glyma.19G186900 Glyma.05G100200 Glyma.14G214700 Glyma.18G072700 Glyma.13G339800 Glyma.06G206400 Glyma.03G254400 Glyma.02G137200 Glyma.01G062700 Glyma.06G029700 Glyma.09G230600 Glyma.18G099500 Glyma.15G036000 Glyma.10G037300 Glyma.20G123700 Glyma.05G007400 Glyma.13G084900 Glyma.13G143200 Glyma.11G133400 Glyma.09G049100 Glyma.13G272900 Glyma.08G115700 Glyma.15G084700 Glyma.19G236100
Glyma.11G128100 Glyma.03G020500 Glyma.15G128200 Glyma.02G062700 Glyma.20G122600 Glyma.20G198800 Glyma.13G256200 Glyma.08G328800 Glyma.10G256500 Glyma.06G077000 Glyma.U007200 Glyma.19G020400 Glyma.07G155600 Glyma.19G136000 Glyma.04G207000 Glyma.06G162000 Glyma.18G247400 Glyma.20G069900 Glyma.03G100100 Glyma.06G026400 Glyma.11G123000 Glyma.10G172000 Glyma.19G221300 Glyma.11G110800 Glyma.10G085200
Glyma.18G121700 Glyma.09G002800 Glyma.10G016400 Glyma.06G265500 Glyma.19G197400 Glyma.20G009200 Glyma.10G281000 Glyma.04G152600 Glyma.15G139300 Glyma.04G154800 Glyma.15G247100 Glyma.U019500 Glyma.13G233200 Glyma.07G148400 Glyma.20G108600 Glyma.02G147200 Glyma.03G258600 Glyma.10G179100 Glyma.08G253500 Glyma.02G253100 Glyma.03G010500 Glyma.08G123200 Glyma.16G006800 Glyma.04G219700 Glyma.15G034100
Glyma.12G219100 Glyma.16G074300 Glyma.02G212500 Glyma.04G190200 Glyma.08G222200 Glyma.19G176900
